# Riboflavin metabolism - Lutra lutra (Eurasian river otter)
KEGG pathway llv00740
Organism: Lutra lutra (Eurasian river otter) (Eukaryotes > Animals > Mammals > Carnivora)
Derived from the reference map by orthology, which does not show that the pathway is active here.
Class: Metabolism > Metabolism of cofactors and vitamins

Reactions:
- Riboflavin => FMN. ATP + Riboflavin <=> ADP + FMN (R00549, EC 2.7.1.26). Catalysed by riboflavin kinase: RFK (125083436).
- FMN => FAD. ATP + FMN <=> Diphosphate + FAD (R00161, EC 2.7.7.2). Catalysed by FAD synthetase: FLAD1 (125086012).
- FMN => Riboflavin. FMN + H2O <=> Riboflavin + Orthophosphate (R00548, EC 3.1.3.2). Catalysed by tartrate-resistant acid phosphatase type 5: ACP5 (125084334); low molecular weight phosphotyrosine protein phosphatase: ACP1 (125108312); lysosomal acid phosphatase: ACP2 (125078756).
- Riboflavin => Reduced riboflavin. Reduced riboflavin + NADP+ <=> Riboflavin + NADPH + H+ (R05707, EC 1.5.1.30). Catalysed by biliverdin reductase / flavin reductase: BLVRB (125088933), 125098045.
- FAD => FMN. FAD + H2O <=> AMP + FMN (R00160, EC 3.6.1.9). Catalysed by ectonucleotide pyrophosphatase/phosphodiesterase family member 1/3: ENPP1 (125102454), ENPP3 (125102873).
- FAD => FADH2. FAD + NADPH + H+ <=> FADH2 + NADP+ (R09520, EC 1.5.1.30). Catalysed by biliverdin reductase / flavin reductase: BLVRB, 125098045.
